One subsystem of 1056496.3 (emmamglass/ProbioticsAndWomensHealth), a genome-scale metabolic model of Stutzerimonas nosocomialis: 9 reactions and 10 genes.
The model file names no subsystems; reactions are grouped by the subsystem or pathway that their identifiers have in BiGG, VMH, KEGG or MetaCyc, so a group may be only a fragment of its pathway.
Identifiers like pstt:CH92_12560 are KEGG genes, often of other species, which seem to stand in for this genome's matching genes.

- 2,5-Dioxopentanoate + H2O + NADP <-> NADPH + 2-Oxoglutarate + 2 H+ in the cytosol. 2,5-dioxopentanoate:NADP+ 5-oxidoreductase (EC 1.2.1.26, 1.2.1.3), encoded by pstt:CH92_12560 or ctt:CtCNB1_3907.
- Ribitol + NAD <-> alpha-D-Ribulose + NADH + H+ in the cytosol. Ribitol:NAD+ 2-oxidoreductase (EC 1.1.1.56), encoded by arx:ARZXY2_4776.
- D-Altronate + NAD <-> D-Tagaturonate + NADH + H+ in the cytosol. D-Altronate:NAD+ 3-oxidoreductase (EC 1.1.1.58), encoded by sbu:SpiBuddy_3010.
- alpha-D-Xylose <-> D-Lyxulose in the cytosol. D-xylose aldose-ketose-isomerase (EC 5.3.1.5), encoded by pfe:PSF113_3181.
- ATP + D-Lyxulose <-> ADP + H+ + D-Xylulose5-phosphate in the cytosol. Xylulokinase (EC 2.7.1.17), encoded by psj:PSJM300_09380.
- 2-Dehydro-3-deoxy-D-xylonate <-> Pyruvate + Glycolaldehyde in the cytosol. 2-Dehydro-3-Deoxy-D-Pentonate Glycolaldehyde-Lyase (Pyruvate-Forming) (EC 4.1.2.28), encoded by actt:DDD63_11265.
- UTP + Glucose-1-phosphate <-> PPi + UDP-glucose in the cytosol. GALU (EC 2.7.7.9), encoded by psh:Psest_2232.
- D-Mannonate -> H2O + 2-keto-3-deoxygluconate in the cytosol. D-mannonate hydro-lyase (EC 4.2.1.8), encoded by sgl:SG1838.
- NAD + 2-keto-3-deoxygluconate <-> 2,5-Diketo-3-deoxy-D-gluconate + NADH + H+ in the cytosol. 2-Dehydro-3-deoxy-D-gluconate:NAD+ 5-oxidoreductase (EC 1.1.1.125, 1.1.1.127), encoded by gag:Glaag_3820.

Genes: pstt:CH92_12560, ctt:CtCNB1_3907, arx:ARZXY2_4776, sbu:SpiBuddy_3010, pfe:PSF113_3181, psj:PSJM300_09380, actt:DDD63_11265, psh:Psest_2232, sgl:SG1838, gag:Glaag_3820

Subsystem: Pentose and glucuronate interconversions